Carbohydrate-active enzymes of one genome, by CAZy family (locus or protein name [GenBank protein]).
Glycoside Hydrolases (GH) in 146 proteins; GlycosylTransferases (GT) in 69 proteins; Polysaccharide Lyases (PL) in 7 proteins; Carbohydrate Esterases (CE) in 12 proteins; Carbohydrate-Binding Modules (CBM) in 32 proteins

GH2
  FSB84_29305 [QEC45585.1]
  FSB84_26990 [QEC45158.1]
  FSB84_27620 [QEC45276.1]
  FSB84_27030 [QEC45166.1]
  FSB84_20940 [QEC44024.1]
  FSB84_02405 [QEC40604.1]
  FSB84_16380 [QEC43194.1]
  FSB84_16495 [QEC45965.1]
GH2+CBM32
  FSB84_10250 [QEC42047.1]
GH3
  FSB84_05040 [QEC41088.1]
  FSB84_24785 [QEC44741.1]
  FSB84_27175 [QEC46068.1]
  FSB84_17715 [QEC45980.1]
  FSB84_02455 [QEC40612.1]
  FSB84_07690 (BglX) [QEC41582.1]
  FSB84_15930 (BglX) [QEC43107.1]
GH5
  FSB84_22545 [QEC44320.1]
  FSB84_18490 [QEC43579.1]
  FSB84_29300 [QEC45584.1]
GH5+CBM32+CBM32+CBM96
  FSB84_20490 [QEC43940.1]
GH5+CBM6
  FSB84_30135 [QEC45743.1]
GH9
  FSB84_20985 [QEC46013.1]
GH10
  FSB84_02460 [QEC45834.1]
GH11
  FSB84_21090 [QEC44051.1]
GH13
  FSB84_21990 [QEC44211.1]
  FSB84_28460 [QEC45434.1]
  FSB84_15515 [QEC43030.1]
  FSB84_13430 (fragment) [QEC42641.1]
GH15
  FSB84_22280 [QEC44267.1]
GH16
  FSB84_15920 [QEC43105.1]
  FSB84_17210 [QEC45969.1]
GH18
  FSB84_13910 [QEC42729.1]
  FSB84_21115 (fragment) [QEC44056.1]
  FSB84_20975 [QEC44030.1]
  FSB84_21120 (fragment) [QEC44057.1]
  FSB84_21125 (fragment) [QEC44058.1]
GH19
  FSB84_23925 [QEC44575.1]
  FSB84_00800 [QEC40297.1]
GH20
  FSB84_07155 [QEC41482.1]
  FSB84_13695 [QEC42690.1]
  FSB84_04615 [QEC41010.1]
  FSB84_22910 [QEC44384.1]
  FSB84_18515 [QEC43584.1]
  FSB84_28140 [QEC45373.1]
GH23
  FSB84_10875 [QEC42165.1]
GH25
  FSB84_06375 [QEC41336.1]
GH26
  FSB84_15935 [QEC43108.1]
  FSB84_12430 [QEC42459.1]
  FSB84_18600 [QEC43595.1]
GH27
  FSB84_14675 [QEC42868.1]
GH28
  FSB84_20505 [QEC43943.1]
  FSB84_26450 [QEC45052.1]
  FSB84_26455 [QEC45053.1]
  FSB84_22945 [QEC44390.1]
  FSB84_17670 [QEC43429.1]
GH29
  FSB84_17660 [QEC43428.1]
  FSB84_03820 [QEC40864.1]
  FSB84_16445 [QEC43207.1]
  FSB84_03835 [QEC40866.1]
  FSB84_25270 [QEC44826.1]
  FSB84_19825 [QEC43816.1]
GH30
  FSB84_08025 [QEC41643.1]
GH31
  FSB84_29280 [QEC45581.1]
  FSB84_03440 [QEC40792.1]
  FSB84_27160 [QEC45190.1]
  FSB84_14530 [QEC42841.1]
  FSB84_26630 [QEC45087.1]
  FSB84_27170 [QEC45191.1]
GH33
  FSB84_27470 [QEC45249.1]
  FSB84_27475 [QEC45250.1]
GH36
  FSB84_17725 [QEC45981.1]
  FSB84_00135 [QEC40182.1]
  FSB84_14645 [QEC42862.1]
  FSB84_14685 [QEC45956.1]
GH37
  FSB84_04975 (TreF) [QEC41077.1]
GH38
  FSB84_10290 [QEC42055.1]
GH43
  FSB84_30255 [QEC45766.1]
  FSB84_02450 [QEC45833.1]
  FSB84_18420 [QEC43565.1]
  FSB84_30260 [QEC45767.1]
GH43+CBM13
  FSB84_18495 [QEC43580.1]
GH43+CBM6
  FSB84_27090 [QEC45178.1]
  FSB84_27155 [QEC45189.1]
GH43+CBM91
  FSB84_27095 [QEC45179.1]
  FSB84_27105 [QEC46065.1]
  FSB84_02465 [QEC40613.1]
  FSB84_17440 [QEC45974.1]
GH51
  FSB84_02425 [QEC40608.1]
GH53
  FSB84_20935 [QEC44023.1]
GH63
  FSB84_27615 [QEC45275.1]
GH66
  FSB84_14525 [QEC42840.1]
GH67
  FSB84_02435 [QEC40610.1]
GH73+CBM50+CBM50
  FSB84_03395 [QEC40783.1]
GH76
  FSB84_10605 [QEC42116.1]
  FSB84_10600 [QEC42115.1]
GH87
  FSB84_28405 [QEC45423.1]
GH88
  FSB84_02545 [QEC40627.1]
  FSB84_07300 [QEC41510.1]
GH89
  FSB84_22475 [QEC44306.1]
  FSB84_22470 [QEC44305.1]
  FSB84_18525 [QEC45989.1]
GH92
  FSB84_30290 [QEC45773.1]
  FSB84_00305 [QEC40212.1]
  FSB84_20700 [QEC43979.1]
  FSB84_10295 [QEC42056.1]
  FSB84_10245 [QEC42046.1]
  FSB84_00300 [QEC40211.1]
GH95
  FSB84_27120 [QEC45183.1]
  FSB84_14540 [QEC42843.1]
  FSB84_17650 [QEC43427.1]
  FSB84_03825 [QEC40865.1]
  FSB84_14670 [QEC42867.1]
GH97
  FSB84_27165 [QEC46067.1]
  FSB84_27255 [QEC45207.1]
  FSB84_16370 [QEC43193.1]
  FSB84_12945 [QEC42555.1]
GH105
  FSB84_17685 [QEC45978.1]
  FSB84_17695 [QEC43433.1]
GH109
  FSB84_30395 [QEC45791.1]
  FSB84_25495 [QEC44868.1]
GH110
  FSB84_16340 [QEC43188.1]
GH115
  FSB84_13140 [QEC42591.1]
  FSB84_02445 [QEC45832.1]
  FSB84_13145 [QEC42592.1]
GH125
  FSB84_10610 [QEC42117.1]
GH130
  FSB84_23725 [QEC44537.1]
  FSB84_30325 [QEC45778.1]
  FSB84_22600 [QEC44329.1]
  FSB84_10220 [QEC42041.1]
  FSB84_22865 [QEC44377.1]
GH144
  FSB84_07685 [QEC45883.1]
GH146
  FSB84_27250 [QEC45206.1]
GH147
  FSB84_20950 [QEC44026.1]
GH163
  FSB84_18850 [QEC43641.1]
  FSB84_18825 [QEC43636.1]
GH171
  FSB84_29115 [QEC45554.1]
  FSB84_21375 [QEC44106.1]
GH172
  FSB84_13135 [QEC42590.1]
GH195
  FSB84_30250 [QEC45765.1]
  FSB84_30270 [QEC45769.1]
GHnc
  FSB84_06680 [QEC41395.1]
  FSB84_24185 [QEC44626.1]
GT1
  FSB84_04000 [QEC40896.1]
GT2
  FSB84_05985 [QEC41261.1]
  FSB84_11060 [QEC42202.1]
  FSB84_07805 [QEC41604.1]
  FSB84_18565 [QEC43591.1]
  FSB84_19980 [QEC46005.1]
  FSB84_06655 [QEC41390.1]
  FSB84_19175 [QEC43698.1]
  FSB84_05875 [QEC41241.1]
  FSB84_03340 [QEC40772.1]
  FSB84_07595 [QEC41567.1]
  FSB84_28350 [QEC45412.1]
  FSB84_29625 (fragment) [QEC45646.1]
  FSB84_04780 [QEC41040.1]
  FSB84_23230 [QEC44445.1]
  FSB84_04730 [QEC41030.1]
  FSB84_20090 [QEC43864.1]
  FSB84_19985 [QEC43845.1]
  FSB84_03345 [QEC40773.1]
  FSB84_04785 [QEC41041.1]
  FSB84_23130 [QEC44426.1]
  FSB84_04765 [QEC41037.1]
  FSB84_01955 [QEC40522.1]
GT2+GT4
  FSB84_19170 [QEC43697.1]
GT4
  FSB84_04745 (fragment) [QEC41033.1]
  FSB84_29850 [QEC45690.1]
  FSB84_04760 [QEC41036.1]
  FSB84_04740 [QEC41032.1]
  FSB84_23225 [QEC44444.1]
  FSB84_20095 [QEC43865.1]
  FSB84_18645 (fragment) [QEC43604.1]
  FSB84_04775 [QEC41039.1]
  FSB84_04790 [QEC41042.1]
  FSB84_00910 [QEC40319.1]
  FSB84_03535 (BshA) [QEC40811.1]
  FSB84_01035 [QEC40344.1]
  FSB84_20110 [QEC43868.1]
  FSB84_22610 [QEC44331.1]
  FSB84_11055 [QEC42201.1]
GT4+GT2
  FSB84_11040 [QEC42198.1]
  FSB84_11045 [QEC42199.1]
GT5
  FSB84_21935 [QEC44202.1]
  FSB84_25705 (fragment) [QEC44908.1]
GT9
  FSB84_15320 [QEC42993.1]
  FSB84_13350 [QEC42628.1]
GT19
  FSB84_02230 [QEC40570.1]
GT20
  FSB84_22275 [QEC44266.1]
GT28
  FSB84_11930 (MurG) [QEC42364.1]
GT30
  FSB84_00950 [QEC40327.1]
GT35
  FSB84_13745 (GlgP) [QEC42698.1]
GT51
  FSB84_01140 (PbpC) [QEC40364.1]
  FSB84_06635 (MtgA) [QEC41386.1]
  FSB84_17905 [QEC43470.1]
GT81
  FSB84_01915 [QEC40514.1]
GT119
  FSB84_04070 [QEC40907.1]
  FSB84_11925 [QEC42363.1]
GT121
  FSB84_11025 [QEC42195.1]
GTnc
  FSB84_04770 (fragment) [QEC41038.1]
  FSB84_25530 [QEC44875.1]
  FSB84_20085 [QEC43863.1]
  FSB84_03325 [QEC45843.1]
  FSB84_11465 [QEC42278.1]
  FSB84_29845 (fragment) [QEC45689.1]
  FSB84_21445 (fragment) [QEC46019.1]
  FSB84_05870 [QEC41240.1]
  FSB84_07775 (fragment) [QEC41598.1]
PL1
  FSB84_17425 [QEC45972.1]
PL6
  FSB84_21270 [QEC46015.1]
PL6+CBM32+CBM32+CBM96
  FSB84_20480 [QEC43938.1]
PL9
  FSB84_26620 [QEC45086.1]
PL17
  FSB84_21275 [QEC44086.1]
PL35
  FSB84_07305 [QEC41511.1]
PLnc
  FSB84_30430 (fragment) [QEC45797.1]
CE2
  FSB84_10050 [QEC42012.1]
CE4
  FSB84_03795 [QEC40859.1]
CE6
  FSB84_27100 [QEC45180.1]
CE8
  FSB84_17435 [QEC43391.1]
  FSB84_00200 [QEC45822.1]
CE9
  FSB84_21005 (NagA) [QEC44035.1]
CE11
  FSB84_09935 [QEC41991.1]
CE12
  FSB84_17430 [QEC45973.1]
CE14
  FSB84_28200 (Bshb1) [QEC45383.1]
CE20
  FSB84_14680 [QEC42869.1]
  FSB84_20695 [QEC43978.1]
  FSB84_02420 [QEC40607.1]
CBM20
  FSB84_26635 [QEC45088.1]
CBM20+CBM20+GH77
  FSB84_22310 [QEC44273.1]
CBM32
  FSB84_27755 [QEC45303.1]
  FSB84_24405 [QEC44668.1]
  FSB84_29385 [QEC45601.1]
  FSB84_25940 [QEC44954.1]
CBM32+CBM96
  FSB84_20475 [QEC43937.1]
CBM35
  FSB84_14535 [QEC42842.1]
  FSB84_00585 [QEC45824.1]
CBM48
  FSB84_08685 (fragment) [QEC41764.1]
CBM48+GH13
  FSB84_21995 (GlgB) [QEC44212.1]
CBM96+CBM32+CBM32+CBM96
  FSB84_20485 [QEC43939.1]
CBM98+CBM48+GH13
  FSB84_08095 [QEC41657.1]
CBM102+GH16+CBM6+CBM6+CBM6
  FSB84_15690 [QEC43062.1]

This is Pseudobacter ginsenosidimutans Gsoil 221.